N-acetylmuramate degradation in Xenorhabdus kozodoii

Class: Amino-sugar metabolism. Proteins placed by automatic annotation (unreviewed entries).

Member: N-acetylmuramic acid 6-phosphate etherase (EC 4.2.1.126). Genes: murQ (Xkoz_00789, A0A2D0LFR2)
  N-acetyl-D-muramate 6-phosphate + H2O = N-acetyl-D-glucosamine 6-phosphate + (R)-lactate [RHEA:26410]
